131111.13 (emmamglass/Bacterial_Pathogens_GENRE_Database): Selenocompound metabolism
Organism: Schaalia turicensis
8 reactions and 19 genes.
The model file names no subsystems; reactions are grouped by the subsystem or pathway that their identifiers have in BiGG, VMH, KEGG or MetaCyc, so a group may be only a fragment of its pathway.
The model names genes by KEGG entries, such as rpe:RPE_1761. These are probably homologs, not this organism's own genes.

reaction | equation | compartment | EC | gene rule | PMID
ATP:selenate adenylyltransferase | Selenate + ATP ⇌ PPi + Adenylylselenate | cytosol | 2.7.7.4 | rpe:RPE_1761 or nde:NIDE0411 or pmob:HG718_01310 or xau:Xaut_1400 or azz:DEW08_13305 or pcay:FRD00_13355 | -
Hydrogen selenide:NADP+ oxidoreductase | Selenite + 3 NADPH + 4 H+ ⇌ Selenide + 3 H2O + 3 NADP | cytosol | 1.8.1.-, 1.8.1.9 | req:REQ_25220 or hym:N008_08490 or soo:FBF35_00085 | -
CHLREDRAFT_179884 aminotransferase-like protein [SP:A8JGE3_CHLRE] | Selenocysteine + AH2 ⇌ L-Alanine + Selenide + A | cytosol | 4.4.1.16 | rvi:RVIR1_05940 or rhj:HZY79_11435 or soo:FBF35_04990 or cuj:CUL131002_1183c | -
Selenide,Water Dikinase | H2O + ATP + Selenide ⇌ Selenophosphate + Phosphate + AMP + H+ | cytosol | 2.7.9.3 | tgl:HFZ77_18775 | -
methaneselenol:NADP+ oxidoreductase | Methylselenic acid + 2 NADPH + 3 H+ ⇌ Methaneselenol + 2 H2O + 2 NADP | cytosol | 1.8.1.9 | req:REQ_25220 or hym:N008_08490 or soo:FBF35_00085 | -
Selenocystathionine L-homocysteine-lyase (deaminating) | Selenocystathionine + H2O ⇌ NH3 + Pyruvate + Selenohomocysteine | cytosol | 4.4.1.8 | amy:ADJ76_07930 or soo:FBF35_03760 | -
5-methyltetrahydropteroyltri-L-glutamate:L-selenohomocysteine Se-methyltransferase | Selenohomocysteine + 5-Methyltetrahydropteroyltri-L-glutamate ⇌ Tetrahydropteroyltri-L-glutamate + Selenomethionine | cytosol | 2.1.1.13, 2.1.1.14 | soo:FBF35_03670 or gry:D7I44_01340 | -
Selenomethionine:tRNAMet ligase (AMP-forming) | Selenomethionine + ATP + 2 H+ + tRNA(Met) ⇌ Selenomethionyl-tRNA(Met) + PPi + AMP | cytosol | 6.1.1.10 | soo:FBF35_02350 | -

Genes: soo:FBF35_02350, rpe:RPE_1761, nde:NIDE0411, pmob:HG718_01310, xau:Xaut_1400, azz:DEW08_13305, pcay:FRD00_13355, req:REQ_25220, hym:N008_08490, soo:FBF35_00085, soo:FBF35_03670, gry:D7I44_01340, rvi:RVIR1_05940, rhj:HZY79_11435, soo:FBF35_04990, cuj:CUL131002_1183c, amy:ADJ76_07930, soo:FBF35_03760, tgl:HFZ77_18775